Pentose and glucuronate interconversion in Azospirillum doebereinerae

Class: Carbohydrate metabolism. Proteins placed by automatic annotation (unreviewed entries).

Member: mannonate dehydratase (EC 4.2.1.8). Genes: EJ913_15035 (A0A433J7K4), uxuA (EJ913_05625, A0A433JCU3)
  D-mannonate = 2-dehydro-3-deoxy-D-gluconate + H2O [RHEA:20097]
Member: glucuronate isomerase (EC 5.3.1.12). Genes: uxaC (EJ913_23250, A0A3S0WWE8)
  aldehydo-D-galacturonate = keto-D-tagaturonate [RHEA:27702]
  D-glucuronate = D-fructuronate [RHEA:13049]
